Organism: Terrabacter aerolatus. Proteins placed by automatic annotation (unreviewed entries).

Member: apolipoprotein N-acyltransferase (EC 2.3.1.269). Genes: lnt (TAE01_23620, A0A512D251)
  N-terminal S-1,2-diacyl-sn-glyceryl-L-cysteinyl-[lipoprotein] + a glycerophospholipid = N-acyl-S-1,2-diacyl-sn-glyceryl-L-cysteinyl-[lipoprotein] + a 2-acyl-sn-glycero-3-phospholipid + H(+) [RHEA:48228]

Pathway: lipoprotein biosynthesis (N-acyl transfer) (protein modification) in Terrabacter aerolatus.
